Phosphatidylinositol signaling pathway in Onychorhynchus coronatus

Class: Signal transduction. Proteins placed by automatic annotation (unreviewed entries).

Member. Genes: Inpp4b (ONYCOR_R03881, A0A7K5ZJC1)
  1D-myo-inositol 3,4-bisphosphate + H2O = 1D-myo-inositol 3-phosphate + phosphate [RHEA:43388]
Member. Genes: Inpp4a (ONYCOR_R00289, A0A7K5ZHZ3)
  1D-myo-inositol 1,3,4-trisphosphate + H2O = 1D-myo-inositol 1,3-bisphosphate + phosphate [RHEA:43392]
  1D-myo-inositol 3,4-bisphosphate + H2O = 1D-myo-inositol 3-phosphate + phosphate [RHEA:43388]
